CTP biosynthesis via de novo pathway in Psittacicella gerlachiana

Class: Pyrimidine metabolism. Proteins placed by automatic annotation (unreviewed entries).

Sub-pathway: UDP from UMP (UMPK route)
Step 1 of 1: UMP kinase (EC 2.7.4.22). Genes: pyrH (CKF59_05070, A0A3A1Y927)
  UMP + ATP = UDP + ADP [RHEA:24400]

Sub-pathway: CTP from UDP
Step 2 of 2: CTP synthase (glutamine hydrolyzing) (EC 6.3.4.2). Genes: pyrG (CKF59_05675, A0A3A1YAR3)
  UTP + L-glutamine + ATP + H2O = CTP + L-glutamate + ADP + phosphate + 2 H(+) [RHEA:26426]
  UTP + NH4(+) + ATP = CTP + ADP + phosphate + 2 H(+) [RHEA:16597]
  L-glutamine + H2O = L-glutamate + NH4(+) [RHEA:15889]
